Thiamine biosynthesis in Rhodophyticola CCM32

Genome GCF_004751985.1 (Alphaproteobacteria); 4 of 11 orthologous groups present.

- ThiD, Hydroxymethylpyrimidine/phosphomethylpyrimidine kinase (COG0351; EC 2.7.1.49;EC 2.7.4.7): E2K80_RS07590 (WP_135374235.1, 279 aa)
  4-amino-5-hydroxymethyl-2-methylpyrimidine + ATP = 4-amino-2-methyl-5-(phosphooxymethyl)pyrimidine + ADP + H(+); 4-amino-2-methyl-5-(phosphooxymethyl)pyrimidine + ATP = 4-amino-2-methyl-5-(diphosphooxymethyl)pyrimidine + ADP
- ThiE, Thiamine monophosphate synthase (COG0352; EC 2.5.1.3): E2K80_RS07275 (WP_135374124.1, 204 aa), E2K80_RS07595 (WP_135374237.1, 211 aa)
  (1) 2-[(2R,5Z)-2-carboxy-4-methylthiazol-5(2H)-ylidene]ethyl phosphate + 4-amino-2-methyl-5-(diphosphooxymethyl)pyrimidine + 2 H(+) = thiamine phosphate + CO2 + diphosphate. (2) 2-(2-carboxy-4-methylthiazol-5-yl)ethyl phosphate + 4-amino-2-methyl-5-(diphosphooxymethyl)pyrimidine + 2 H(+) = thiamine phosphate + CO2 + diphosphate. (3) 4-methyl-5-(2-phosphooxyethyl)-thiazole + 4-amino-2-methyl-5-(diphosphooxymethyl)pyrimidine + H(+) = thiamine phosphate + diphosphate
- ThiM, Hydroxyethylthiazole kinase (COG2145; EC 2.7.1.50): E2K80_RS07600 (WP_135374239.1, 268 aa)
  5-(2-hydroxyethyl)-4-methylthiazole + ATP = 4-methyl-5-(2-phosphooxyethyl)-thiazole + ADP + H(+)
- ThiN, Thiamine pyrophosphokinase (COG1564; EC 2.7.6.2): E2K80_RS13575 (WP_238475538.1, 209 aa)
  thiamine + ATP = thiamine diphosphate + AMP + H(+)
Not found in this genome: ThiC (COG0422), ThiS (COG2104), ThiI (COG0301), ThiG (COG2022), ThiH (COG1060), ThiL (COG0611), ThiR (COG1992)
